Organism: Paraphaeosphaeria sporulosa. Proteins placed by automatic annotation (unreviewed entries).

Sub-pathway: sirohydrochlorin from precorrin-2
Step 1 of 1: precorrin-2 dehydrogenase (EC 1.3.1.76). Genes: CC84DRAFT_1199039 (A0A177C262)
  precorrin-2 + NAD(+) = sirohydrochlorin + NADH + 2 H(+) [RHEA:15613]

Pathway: siroheme biosynthesis (porphyrin-containing compound metabolism) in Paraphaeosphaeria sporulosa.
